Organism: Lactuca sativa
Source: MapMan bin assignment (PLAZA 5.0)

Genes assigned to this bin (4):
Lsat_1_v5_gn_5_51740, Lsat_1_v5_gn_5_51780, Lsat_1_v5_gn_6_15960, Lsat_1_v5_gn_8_83981

MapMan bin: RNA biosynthesis > RNA polymerase II-dependent transcription > transcription co-activation > MEDIATOR complex > tail module > component MED15
Identifier: 15.3.4.4.3.5
Parent bin: RNA biosynthesis > RNA polymerase II-dependent transcription > transcription co-activation > MEDIATOR complex > tail module
